# Solute transport > carrier-mediated transport > APC superfamily > APC family > gamma-aminobutyric acid transporter (GABP)

Organism: Arabidopsis thaliana
Source: MapMan bin assignment (PLAZA 5.0)

Genes assigned to this bin (1):
- BAT1

Identifier: 24.2.3.5.3
Parent bin: Solute transport > carrier-mediated transport > APC superfamily > APC family
